# DNA replication - Blautia sp. SC05B48
KEGG pathway blab03030
Organism: Blautia sp. SC05B48 (Prokaryotes > Bacteria > Clostridia > Blautia)
Genes are placed on KEGG's reference pathway by orthology. The organism may not use every step.
Class: Genetic Information Processing > Replication and repair

A complex network of interacting proteins and enzymes is required for DNA replication. Generally, DNA replication follows a multistep enzymatic pathway. At the DNA replication fork, a DNA helicase (DnaB or MCM complex) precedes the DNA synthetic machinery and unwinds the duplex parental DNA in cooperation with the SSB or RPA. On the leading strand, replication occurs continuously in a 5 to 3 direction, whereas on the lagging strand, DNA replication occurs discontinuously by synthesis and joining of short Okazaki fragments. In prokaryotes, the leading strand replication apparatus consists of a DNA polymerase (pol III core), a sliding clamp (beta), and a clamp loader (gamma delta complex). The DNA primase (DnaG) is needed to form RNA primers. Normally, during replication of the lagging-strand DNA template, an RNA primer is removed either by an RNase H or by the 5 to 3 exonuclease activity of DNA pol I, and the DNA ligase joins the Okazaki fragments. In eukaryotes, three DNA polymerases (alpha, delta, and epsilon) have been identified. DNA primase forms a permanent complex with DNA polymerase alpha. PCNA and RFC function as a clamp and a clamp loader. FEN 1 and RNase H1 remove the RNA from the Okazaki fragments and DNA ligase I joins the DNA.

## Genes
EYS05_06285: DNA polymerase III subunit alpha [K02337; EC 2.7.7.7]
EYS05_12070: PolC-type DNA polymerase III [K03763; EC 2.7.7.7]
dnaX (EYS05_03675): DNA polymerase III subunit gamma/tau [K02343; EC 2.7.7.7]
holB (EYS05_06685): DNA polymerase III subunit delta' [K02341; EC 2.7.7.7]
holA (EYS05_03070): DNA polymerase III subunit delta [K02340; EC 2.7.7.7]
EYS05_06805: DNA polymerase III subunit beta [K02338; EC 2.7.7.7]
dnaB (EYS05_01295): replicative DNA helicase [K02314; EC 5.6.2.3]
EYS05_00650: DNA primase [K02316; EC 2.7.7.101]
EYS05_01315: single-stranded DNA-binding protein [K03111]
EYS05_13280: single-stranded DNA-binding protein [K03111]
ssb (EYS05_15855): single-stranded DNA-binding protein [K03111]
rnhA (EYS05_15385): ribonuclease HI [K03469; EC 3.1.26.4]
EYS05_16800: ribonuclease HII [K03470; EC 3.1.26.4]
polA (EYS05_16545): DNA polymerase I [K02335; EC 2.7.7.7]
ligA (EYS05_14245): NAD-dependent DNA ligase LigA [K01972; EC 6.5.1.2]
